Pathway: Fructose and mannose metabolism - Candidatus Phytoplasma luffae
KEGG pathway pluf00051
Organism: Candidatus Phytoplasma luffae (Prokaryotes > Bacteria > Mycoplasmatota > Phytoplasma)
The steps and any description are KEGG's general ones. This genome's genes are matched to them by orthology.
Class: Metabolism > Carbohydrate metabolism

## Reactions
D-Fructose 6-phosphate => D-Fructose 1,6-bisphosphate. ATP + D-Fructose 6-phosphate <=> ADP + D-Fructose 1,6-bisphosphate (R00756, EC 2.7.1.11). Catalysed by 6-phosphofructokinase 1: pfkA (LFWB_1680).
D-Fructose 1,6-bisphosphate <=> D-Glyceraldehyde 3-phosphate. D-Fructose 1,6-bisphosphate <=> Glycerone phosphate + D-Glyceraldehyde 3-phosphate (R01068, EC 4.1.2.13). Catalysed by fructose-bisphosphate aldolase, class II: fbaA (LFWB_1710).
D-Glyceraldehyde 3-phosphate <=> Glycerone phosphate (R01015, EC 5.3.1.1). Catalysed by triosephosphate isomerase (TIM): tpiA (LFWB_3460), tpiA (LFWB_4190).
D-Fructose 1-phosphate <=> Glycerone phosphate + D-Glyceraldehyde (R02568, EC 4.1.2.13). Catalysed by fructose-bisphosphate aldolase, class II: fbaA.
